Buchnera aphidicola str. JF98 (Acyrthosiphon pisum)

Carbohydrate-active enzymes of this genome, by CAZy family (locus or protein name [GenBank protein]).
Taxonomy ID: 713600
Lineage: cellular organisms; Bacteria; Pseudomonadati; Pseudomonadota; Gammaproteobacteria; Enterobacterales; Erwiniaceae; Buchnera; Buchnera aphidicola; Buchnera aphidicola (Acyrthosiphon pisum)
Glycoside Hydrolases (GH) in 1 proteins; GlycosylTransferases (GT) in 2 proteins

GH23 (1): CWU_01730 [ADP67770.1]
GT28 (1): CWU_01395 (MurG) [ADP67737.1]
GT51 (1): CWU_01290 [ADP67724.1]